Organism: Trabulsiella odontotermitis. Proteins placed by automatic annotation (unreviewed entries).

Member: phenylacetate--CoA ligase (EC 6.2.1.30). Genes: GM31_00395 (A0A0L0H274)
  2-phenylacetate + ATP + CoA = phenylacetyl-CoA + AMP + diphosphate [RHEA:20956]

Pathway: phenylacetate degradation (aromatic compound metabolism) in Trabulsiella odontotermitis.
